MapMan bin: Multi-process regulation > phosphatidylinositol and inositol phosphate system > degradation > phosphoinositide 3-phosphatase (PTEN)
Species: Setaria italica
Database: MapMan bin assignment (PLAZA 5.0)
Identifier: 27.5.2.5
Parent bin: Multi-process regulation > phosphatidylinositol and inositol phosphate system > degradation

Genes assigned to this bin (1):
- Seita.2G322700
